Pathway: Lysine degradation - Candidatus Thioglobus sp. NP1
KEGG pathway thin00310
Organism: Candidatus Thioglobus sp. NP1 (Prokaryotes > Bacteria > other Gammaproteobacteria > Thioglobus)
Genes are placed on KEGG's reference pathway by orthology. The organism may not use every step.
Class: Metabolism > Amino acid metabolism

Reactions
  5-Oxopentanoate <=> Glutarate. 5-Oxopentanoate + NAD+ + H2O <=> Glutarate + NADH + H+ (R02401, EC 1.2.1.20). Catalysed by succinate-semialdehyde dehydrogenase / glutarate-semialdehyde dehydrogenase: CRN91_08450, gabD (CRN91_07665).
  Glutarate + 2-Oxoglutarate => (S)-2-Hydroxyglutarate + Succinate. Glutarate + 2-Oxoglutarate + Oxygen <=> (S)-2-Hydroxyglutarate + Succinate + CO2 (R12216, EC 1.14.11.64). Catalysed by glutarate dioxygenase: CRN91_07610.
  (S)-2-Hydroxyglutarate => 2-Oxoglutarate. (S)-2-Hydroxyglutarate + Quinone <=> 2-Oxoglutarate + Hydroquinone (R12217, EC 1.1.5.13). Catalysed by (S)-2-hydroxyglutarate dehydrogenase: CRN91_07615.
  Acetoacetyl-CoA => Acetyl-CoA. 2 Acetyl-CoA <=> CoA + Acetoacetyl-CoA (R00238, EC 2.3.1.9). Catalysed by acetyl-CoA C-acetyltransferase: CRN91_07035.
  Delta1-Piperideine-2-carboxylate => L-Pipecolate. L-Pipecolate + NADP+ <=> Delta1-Piperideine-2-carboxylate + NADPH + H+ (R02203, EC 1.5.1.21). Catalysed by delta1-piperideine-2-carboxylate reductase: CRN91_06575.
  L-Pipecolate => (S)-2,3,4,5-Tetrahydropyridine-2-carboxylate. (S)-2,3,4,5-Tetrahydropyridine-2-carboxylate <=> L-Pipecolate (R08414). Catalysed by L-pipecolate oxidase: CRN91_06925.
  [Dihydrolipoyllysine-residue succinyltransferase] S-glutaryldihydrolipoyllysine => Glutaryl-CoA. Glutaryl-CoA + Enzyme N6-(dihydrolipoyl)lysine <=> CoA + [Dihydrolipoyllysine-residue succinyltransferase] S-glutaryldihydrolipoyllysine (R02571, EC 2.3.1.61). Catalysed by 2-oxoglutarate dehydrogenase E2 component (dihydrolipoamide succinyltransferase): sucB (CRN91_04695).
  Enzyme N6-(dihydrolipoyl)lysine => Enzyme N6-(lipoyl)lysine. Enzyme N6-(dihydrolipoyl)lysine + NAD+ <=> Enzyme N6-(lipoyl)lysine + NADH + H+ (R07618, EC 1.8.1.4). Catalysed by dihydrolipoyl dehydrogenase: lpdA (CRN91_02690).
  D-Lysine <=> 6-Amino-2-oxohexanoate. D-Lysine + 2-Oxo acid <=> 6-Amino-2-oxohexanoate + D-Amino acid (R02851, EC 2.6.1.21). Catalysed by D-alanine transaminase: CRN91_06485.
  L-Hydroxylysine => 5-Phosphooxy-L-lysine. GTP + L-Hydroxylysine <=> GDP + 5-Phosphooxy-L-lysine (R03378, EC 2.7.1.81). Catalysed by hydroxylysine kinase: CRN91_00400.
  N6,N6,N6-Trimethyl-L-lysine => (3S)-3-Hydroxy-N6,N6,N6-trimethyl-L-lysine. N6,N6,N6-Trimethyl-L-lysine + 2-Oxoglutarate + Oxygen <=> (3S)-3-Hydroxy-N6,N6,N6-trimethyl-L-lysine + Succinate + CO2 (R03451, EC 1.14.11.8). Catalysed by trimethyllysine dioxygenase: CRN91_03065.
  4-Trimethylammoniobutanal => 4-Trimethylammoniobutanoate. 4-Trimethylammoniobutanal + NAD+ + H2O <=> 4-Trimethylammoniobutanoate + NADH + H+ (R03283, EC 1.2.1.3). Catalysed by aldehyde dehydrogenase (NAD+): CRN91_06850, CRN91_05100.
